Organism: Oryza minuta

Inferred computationally, by protein orthology, from the curated rice pathway; names of forms and residue numbers follow that pathway's proteins.

Steps:

Step 1: Transcription of OsETR2
Outputs: Homologues of OsETR2
Takes place in: nucleoplasm
Where:
  Homologues of OsETR2 = any of MiLcomp142593_c0_seq1, MiLcomp143507_c0_seq1

Members (2): MiLcomp142593_c0_seq1, MiLcomp143507_c0_seq1

Name of the pathway: Ethylene mediated signaling
Plant Reactome R-OMI-5225756; GO: ethylene-activated signaling pathway (GO:0009873)

Part of: Ethylene biosynthesis and signaling